Gluconeogenesis in Advenella kashmirensis W13003

Class: Carbohydrate biosynthesis. Proteins placed by automatic annotation (unreviewed entries).

Member: phosphoenolpyruvate carboxykinase (GTP) (EC 4.1.1.32). Genes: pckG (W822_03250, V8QY08)
  oxaloacetate + GTP = phosphoenolpyruvate + GDP + CO2 [RHEA:10388]
Member: pyruvate, water dikinase (EC 2.7.9.2). Genes: W822_14360 (V8QRH2)
  pyruvate + ATP + H2O = phosphoenolpyruvate + AMP + phosphate + 2 H(+) [RHEA:11364]
Member: glucose-6-phosphate isomerase (EC 5.3.1.9). Genes: pgi (W822_10735, V8QTJ4)
  alpha-D-glucose 6-phosphate = beta-D-fructose 6-phosphate [RHEA:11816]
Member: triose-phosphate isomerase (EC 5.3.1.1). Genes: tpiA (W822_12485, V8QNS7)
  D-glyceraldehyde 3-phosphate = dihydroxyacetone phosphate [RHEA:18585]
